One subsystem of EMBL GEMs Pontibacillus yanchengensis Y32, a genome-scale metabolic model of Pontibacillus yanchengensis Y32: 15 reactions and 20 genes.
The model file names no subsystems; reactions are grouped by the subsystem or pathway that their identifiers have in BiGG, VMH, KEGG or MetaCyc, so a group may be only a fragment of its pathway.

- ATP [cytosol] + H2O [cytosol] + Calcium [extracellular space] => ADP [cytosol] + Calcium [cytosol] + H+ [cytosol] + Phosphate [cytosol]. Calcium transport via ABC system (EC 3.6.3.8), encoded by WP_052111182.1.
- Ubiquinone-8 [cytosol] + D-Glucose [periplasm] + H2O [periplasm] => Ubiquinol-8 [cytosol] + D-Gluconate [periplasm] + H+ [periplasm]. Glucose dehydrogenase (ubiquinone-8 as acceptor) (periplasm), encoded by WP_036815421.1.
- L-Lactate + Ubiquinone-8 => Pyruvate + Ubiquinol-8 in the cytosol. L-Lactate dehydrogenase (ubiquinone) (EC 1.1.2.3), encoded by WP_036815556.1 and WP_036815557.1 and WP_036815558.1.
- H+ + NADH + Ubiquinone-8 => NAD+ + Ubiquinol-8 in the cytosol. NADH dehydrogenase (ubiquinone-8 ), encoded by WP_036820296.1.
- H+ + NADPH + Ubiquinone-8 => NADP+ + Ubiquinol-8 in the cytosol. NADPH Quinone Reductase (Ubiquinone-8), encoded by WP_036817610.1 or WP_036819266.1.
- 2-Demethylmenaquinone 8 + H+ + NADPH => 2-Demethylmenaquinol 8 + NADP+ in the cytosol. NADPH Quinone Reductase (2-Demethylmenaquinone-8), encoded by WP_036819266.1.
- NAD+ + NADPH => NADH + NADP+ in the cytosol. NAD transhydrogenase (EC 1.6.1.3), encoded by WP_036823538.1.
- 2 H+ [cytosol] + Nitrate [cytosol] + Ubiquinol-8 [cytosol] => H2O [cytosol] + Nitrite [cytosol] + Ubiquinone-8 [cytosol] + 2 H+ [periplasm]. Nitrate reductase (Ubiquinol-8) (periplasm), no gene assigned.
- 5 H+ + 3 NADH + Nitrite => 2 H2O + 3 NAD+ + Ammonium in the cytosol. Nitrite Reductase (NADH) (EC 1.7.1.4), encoded by WP_036817683.1 and WP_036817684.1.
- H+ + NADPH + Ubiquinone => NADP+ + Ubiquinol in the cytosol. QRr, encoded by WP_036820916.1.
- H+ + NADPH + Oxidized thioredoxin => NADP+ + Reduced thioredoxin in the cytosol. Thioredoxin reductase (NADPH) (EC 1.8.1.9), encoded by WP_036817238.1 or WP_036818873.1 or WP_036819485.1 or WP_036821911.1 or WP_036822169.1 or WP_036822775.1 or WP_036824797.1.
- L-Lactate + Menaquinone 8 => Menaquinol 8 + Pyruvate in the cytosol. L-Lactate dehydrogenase (menaquinone) (EC 1.1.2.3), encoded by WP_036815556.1 and WP_036815557.1 and WP_036815558.1.
- 2 H+ [cytosol] + Menaquinol 8 [cytosol] + Nitrate [cytosol] => H2O [cytosol] + Menaquinone 8 [cytosol] + Nitrite [cytosol] + 2 H+ [extracellular space]. Nitrate reductase (Menaquinol-8), no gene assigned.
- H+ + Menaquinone 8 + NADH => Menaquinol 8 + NAD+ in the cytosol. NADH dehydrogenase (menaquinone-8 & 0 protons), encoded by WP_036823213.1.
- H+ + Menaquinone 8 + NADPH => Menaquinol 8 + NADP+ in the cytosol. NADPH Quinone Reductase (Menaquinone-8), encoded by WP_036819266.1 or WP_036823213.1.

Genes: WP_052111182.1, WP_036815421.1, WP_036815556.1, WP_036815557.1, WP_036815558.1, WP_036823213.1, WP_036820296.1, WP_036817610.1, WP_036819266.1, WP_036823538.1, WP_036817683.1, WP_036817684.1, WP_036820916.1, WP_036817238.1, WP_036818873.1, WP_036819485.1, WP_036821911.1, WP_036822169.1, WP_036822775.1, WP_036824797.1

Subsystem: Oxidative Phosphorylation